Organism: Trochodendron aralioides
Source: MapMan bin assignment (PLAZA 5.0)

Genes assigned to this bin (3):
- TAR633G0411
- TAR636G0765
- TAR636G2181

MapMan bin: Protein biosynthesis > ribosome biogenesis > large ribosomal subunit (LSU) > LSU processome > pre-60S ribosomal subunit nuclear export > export factor (MRT4)
Identifier: 17.1.2.2.2.6
Parent bin: Protein biosynthesis > ribosome biogenesis > large ribosomal subunit (LSU) > LSU processome > pre-60S ribosomal subunit nuclear export
